Lipoprotein biosynthesis (N-acyl transfer) in Rhizobium oryziradicis

Class: Protein modification. Proteins placed by automatic annotation (unreviewed entries).

Member: apolipoprotein N-acyltransferase (EC 2.3.1.269). Genes: lnt (BJF95_17530, A0A1Q8ZT72)
  N-terminal S-1,2-diacyl-sn-glyceryl-L-cysteinyl-[lipoprotein] + a glycerophospholipid = N-acyl-S-1,2-diacyl-sn-glyceryl-L-cysteinyl-[lipoprotein] + a 2-acyl-sn-glycero-3-phospholipid + H(+) [RHEA:48228]
